Coenzyme metabolism > iron-sulfur cluster assembly machinery > mitochondrial ISC system > export machinery > transport protein (ATM)
Setaria italica, MapMan bin assignment (PLAZA 5.0)

Identifier: 7.11.2.3.1
Parent bin: Coenzyme metabolism > iron-sulfur cluster assembly machinery > mitochondrial ISC system > export machinery

Genes assigned to this bin (1):
- Seita.9G415300
